# RNA degradation - Brevipalpus obovatus
KEGG pathway bobo03018
Organism: Brevipalpus obovatus (Eukaryotes > Animals > other Arthropods > Chelicerates)
Genes are placed on KEGG's reference pathway by orthology. The organism may not use every step.
Only part of this genome's gene assignments is listed here.
Class: Genetic Information Processing > Folding, sorting and degradation

Genes
141857732: WD repeat-containing protein 61 [K12602]
Not1 (141851705): CCR4-NOT transcription complex subunit 1 [K12604]
me31B (141852640): ATP-dependent RNA helicase DDX6/DHH1 [K12614; EC 5.6.2.7]
141849295: U6 snRNA-associated Sm-like protein LSm6 [K12625]
